Glycine cleavage in Vibrio cholerae O1 biovar El Tor N16961

Genome GCF_000006745.1 (Gammaproteobacteria); 2 of 5 orthologous groups present.

- GcvH, Glycine cleavage system protein H (lipoate-binding) (COG0509): VC_RS14650 (WP_000361811.1, 126 aa)
- Lpd, Dihydrolipoyl dehydrogenase (COG1249; EC 1.8.1.4): VC_RS00695 (WP_000529898.1, 466 aa), VC_RS00920 (WP_000190696.1, 450 aa), VC_RS11615 (WP_000031529.1, 475 aa), VC_RS12725 (WP_000809405.1, 484 aa)
  N(6)-[(R)-dihydrolipoyl]-L-lysyl-[protein] + NAD(+) = N(6)-[(R)-lipoyl]-L-lysyl-[protein] + NADH + H(+)
Not found in this genome: GcvP1 (COG0403), GcvP2 (COG1003), GcvT (COG0404)
